N(7)-methylguanine-tRNA biosynthesis in Metamycoplasma auris 15026

Class: tRNA modification. Proteins placed by automatic annotation (unreviewed entries).

Member: tRNA (guanine(46)-N(7))-methyltransferase (EC 2.1.1.33). Genes: trmB (MAU_1300, N9VC06)
  guanosine(46) in tRNA + S-adenosyl-L-methionine = N(7)-methylguanosine(46) in tRNA + S-adenosyl-L-homocysteine [RHEA:42708]
